UDP-N-acetyl-alpha-D-glucosamine biosynthesis in Peptostreptococcus anaerobius 653-L

Class: Nucleotide-sugar biosynthesis. Proteins placed by automatic annotation (unreviewed entries).

Sub-pathway: UDP-N-acetyl-alpha-D-glucosamine from N-acetyl-alpha-D-glucosamine 1-phosphate
Step 1 of 1: UDP-N-acetylglucosamine diphosphorylase (EC 2.7.7.23); glucosamine-1-phosphate N-acetyltransferase (EC 2.3.1.157). Genes: glmU (HMPREF0631_0318, D3MSK8)
  N-acetyl-alpha-D-glucosamine 1-phosphate + UTP + H(+) = UDP-N-acetyl-alpha-D-glucosamine + diphosphate [RHEA:13509]
  alpha-D-glucosamine 1-phosphate + acetyl-CoA = N-acetyl-alpha-D-glucosamine 1-phosphate + CoA + H(+) [RHEA:13725]
